L-fucose degradation in Paenibacillus riograndensis

Class: Carbohydrate degradation. Proteins placed by automatic annotation (unreviewed entries).

Sub-pathway: L-lactaldehyde and glycerone phosphate from L-fucose
Step 1 of 3: L-fucose isomerase (EC 5.3.1.25). Genes: fucI (AMQ84_10960, A0A132U338)
  L-fucose = L-fuculose [RHEA:17233]
